methylerythritol phosphate pathway I in Candidatus Ureaplasma intestinipullorum
Subsystem of SRR22360838_bin.6 (ParkinsonLab/Chicken_microbiome), a genome-scale metabolic model of Candidatus Ureaplasma intestinipullorum. It holds 8 reactions and 4 genes.
The model file names no subsystems; reactions are grouped by the subsystem or pathway that their identifiers have in BiGG, VMH, KEGG or MetaCyc, so a group may be only a fragment of its pathway.

reaction | equation | compartment | EC | gene rule | PMID
1-Deoxy-D-xylulose-5-phosphate pyruvate-lyase (carboxylating) | H+ + Glyceraldehyde3-phosphate + Pyruvate → CO2 + 1-deoxy-D-xylulose5-phosphate | cytosol | 2.2.1.7, 4.1.3.37 | k141_9078_4997_6520 | -
1-Deoxy-D-xylulose-5-phosphate isomeroreductase | NADP + 2-C-methyl-D-erythritol4-phosphate ⇌ H+ + NADPH + 1-deoxy-D-xylulose5-phosphate | cytosol | 1.1.1.267 | k141_5481_6789_5755 | -
2C-methyl-D-erythritol 2,4 cyclodiphosphate dehydratase | H+ + NADH + 2-C-methyl-D-erythritol2-4-cyclodiphosphate → H2O + NAD + 1-Hydroxy-2-methyl-2-butenyl 4-diphosphate | cytosol | 1.17.7.3 | k141_5481_12510_13550 | -
isopentenyl-diphosphate:NAD(P)+ oxidoreductase | H+ + NADPH + 1-Hydroxy-2-methyl-2-butenyl 4-diphosphate → H2O + NADP + Isopentenyldiphosphate | cytosol | 1.17.7.4, 1.17.1.2 | k141_19810_2134_1271 | -
dimethyallyl diphosphate:NADP+ oxidoreductase | H+ + NADPH + 1-Hydroxy-2-methyl-2-butenyl 4-diphosphate → H2O + NADP + DMAPP | cytosol | 1.17.7.4, 1.17.1.2 | k141_19810_2134_1271 | -
1-hydroxy-2-methyl-2-(E)-butenyl 4-diphosphate reductase (dmpp) | H2O + NAD + DMAPP → H+ + NADH + 1-Hydroxy-2-methyl-2-butenyl 4-diphosphate | cytosol | 1.17.7.4, 1.17.1.2 | k141_19810_2134_1271 | -
isopentenyl-diphosphate:NAD+ oxidoreductase | H+ + NADH + 1-Hydroxy-2-methyl-2-butenyl 4-diphosphate → H2O + NAD + Isopentenyldiphosphate | cytosol | 1.17.7.4, 1.17.1.2 | k141_19810_2134_1271 | -
(E)-4-hydroxy-3-methylbut-2-enyl-diphosphate synthase | 2 H+ + 2-C-methyl-D-erythritol2-4-cyclodiphosphate + 2 Reducedferredoxin → H2O + 1-Hydroxy-2-methyl-2-butenyl 4-diphosphate + 2 Oxidizedferredoxin | cytosol | 1.17.7.3 | k141_5481_12510_13550 | -